One subsystem of EMBL GEMs Lysobacter antibioticus ATCC 29479, a genome-scale metabolic model of Lysobacter antibioticus ATCC 29479: 138 reactions and 124 genes.
The model file names no subsystems; reactions are grouped by the subsystem or pathway that their identifiers have in BiGG, VMH, KEGG or MetaCyc, so a group may be only a fragment of its pathway.

1. 4-amino-4-deoxychorismate synthase, EC 2.6.1.85
   Chorismate + L-Glutamine -> 4-amino-4-deoxychorismate + L-Glutamate  (cytosol)
   Genes: WP_057916843.1 and WP_057970551.1

2. 4-aminobenzoate synthase, EC 4.1.3.38
   4-amino-4-deoxychorismate -> 4-Aminobenzoate + H+ + Pyruvate  (cytosol)
   Genes: WP_057973307.1 or WP_082638901.1

3. Dihydropteroate synthase, EC 2.5.1.15
   4-Aminobenzoate + 6-hydroxymethyl-dihydropterin pyrophosphate -> Dihydropteroate + Diphosphate  (cytosol)
   Genes: WP_057970818.1

4. Dihydrofolate synthase, EC 6.3.2.17
   ATP + Dihydropteroate + L-Glutamate -> ADP + 7,8-Dihydrofolate + H+ + Phosphate  (cytosol)
   Genes: WP_057970892.1 or WP_057972958.1

5. Dihydrofolate reductase, EC 1.5.1.3
   7,8-Dihydrofolate + H+ + NADPH <-> NADP+ + 5,6,7,8-Tetrahydrofolate  (cytosol)
   Genes: WP_057972850.1

6. 1-deoxy-D-xylulose 5-phosphate synthase, EC 2.2.1.7
   Glyceraldehyde 3-phosphate + H+ + Pyruvate -> CO2 + 1-deoxy-D-xylulose 5-phosphate  (cytosol)
   Genes: WP_057972487.1

7. 1-deoxy-D-xylulose reductoisomerase, EC 1.1.1.267
   1-deoxy-D-xylulose 5-phosphate + H+ + NADPH -> 2-C-methyl-D-erythritol 4-phosphate + NADP+  (cytosol)
   Genes: WP_057972628.1

8. 2-C-methyl-D-erythritol 4-phosphate cytidylyltransferase, EC 2.7.7.60
   2-C-methyl-D-erythritol 4-phosphate + CTP + H+ -> 4-(cytidine 5'-diphospho)-2-C-methyl-D-erythritol + Diphosphate  (cytosol)
   Genes: WP_057970825.1

9. 4-(cytidine 5'-diphospho)-2-C-methyl-D-erythritol kinase, EC 2.7.1.148
   4-(cytidine 5'-diphospho)-2-C-methyl-D-erythritol + ATP -> 2-phospho-4-(cytidine 5'-diphospho)-2-C-methyl-D-erythritol + ADP + H+  (cytosol)
   Genes: WP_057973325.1

10. 2-C-methyl-D-erythritol 2,4-cyclodiphosphate synthase, EC 4.6.1.12
   2-phospho-4-(cytidine 5'-diphospho)-2-C-methyl-D-erythritol -> 2-C-methyl-D-erythritol 2,4-cyclodiphosphate + CMP  (cytosol)
   Genes: WP_057970823.1

11. 2C-methyl-D-erythritol 2,4 cyclodiphosphate dehydratase
   2-C-methyl-D-erythritol 2,4-cyclodiphosphate + NADH -> 1-hydroxy-2-methyl-2-(E)-butenyl 4-diphosphate + H2O + NAD+  (cytosol)
   Genes: WP_057920125.1

12. 1-hydroxy-2-methyl-2-(E)-butenyl 4-diphosphate reductase (dmpp), EC 1.17.1.2
   H+ + 1-hydroxy-2-methyl-2-(E)-butenyl 4-diphosphate + NADH -> Dimethylallyl diphosphate + H2O + NAD+  (cytosol)
   Genes: WP_031371667.1 or WP_057917534.1

13. Dimethylallyltranstransferase, EC 2.5.1.1
   Dimethylallyl diphosphate + Isopentenyl diphosphate -> Geranyl diphosphate + Diphosphate  (cytosol)
   Genes: WP_057972638.1

14. Geranyltranstransferase, EC 2.5.1.10
   Geranyl diphosphate + Isopentenyl diphosphate -> Farnesyl diphosphate + Diphosphate  (cytosol)
   Genes: WP_057972638.1

15. Heme O synthase, EC 2.5.1.-
   Farnesyl diphosphate + H2O + Protoheme -> Heme O + Diphosphate  (cytosol)
   Genes: WP_057919353.1

16. Octaprenyl pyrophosphate synthase, EC 2.5.1.90
   Farnesyl diphosphate + 5 Isopentenyl diphosphate -> All-trans-Octaprenyl diphosphate + 5 Diphosphate  (cytosol)
   Genes: WP_057917310.1

17. 1,4-dihydroxy-2-naphthoate octaprenyltransferase
   1,4-Dihydroxy-2-naphthoate + All-trans-Octaprenyl diphosphate -> 2-Demethylmenaquinone 8 + CO2 + H+ + Diphosphate  (cytosol)

18. S-adenosylmethione:2-demethylmenaquinone methyltransferase
   2-Demethylmenaquinone 8 + S-Adenosyl-L-methionine -> S-Adenosyl-L-homocysteine + H+ + Menaquinone 8  (cytosol)
   Genes: WP_057916687.1 or WP_057971426.1

19. Hydroxybenzoate octaprenyltransferase, EC 2.5.1.39
   4-Hydroxybenzoate + All-trans-Octaprenyl diphosphate -> 3-Octaprenyl-4-hydroxybenzoate + Diphosphate  (cytosol)
   Genes: WP_057919577.1

20. Octaprenyl-hydroxybenzoate decarboxylase, EC 4.1.1.98
   3-Octaprenyl-4-hydroxybenzoate + H+ -> 2-Octaprenylphenol + CO2  (cytosol)

21. 2-Octaprenylphenol hydroxylase
   2-Octaprenylphenol + 0.5 O2 -> 2-Octaprenyl-6-hydroxyphenol  (cytosol)
   Genes: WP_057972610.1

22. Undecaprenyl diphosphate synthase, EC 2.5.1, 2.5.1.31, 2.5.1.
   Farnesyl diphosphate + 8 Isopentenyl diphosphate -> 8 Diphosphate + Undecaprenyl diphosphate  (cytosol)
   Genes: WP_057972626.1

23. Isopentenyl-diphosphate D-isomerase, EC 5.3.3.2
   Isopentenyl diphosphate <-> Dimethylallyl diphosphate  (cytosol)
   Genes: WP_057971560.1

24. 1-hydroxy-2-methyl-2-(E)-butenyl 4-diphosphate reductase (ipdp), EC 1.17.1.2
   H+ + 1-hydroxy-2-methyl-2-(E)-butenyl 4-diphosphate + NADH -> H2O + Isopentenyl diphosphate + NAD+  (cytosol)
   Genes: WP_031371667.1 or WP_057917534.1

25. Pyridoxine 5'-phosphate synthase
   1-deoxy-D-xylulose 5-phosphate + NAD+ + O-Phospho-4-hydroxy-L-threonine -> CO2 + H+ + 2 H2O + NADH + Pyridoxine 5'-phosphate + Phosphate  (cytosol)
   Genes: WP_057918964.1 and WP_057971071.1

26. Pyridoxine 5'-phosphate oxidase, EC 1.4.3.5
   O2 + Pyridoxine 5'-phosphate -> Hydrogen peroxide + Pyridoxal 5'-phosphate  (cytosol)
   Genes: WP_057917225.1 or WP_057918504.1

27. D-alanine transaminase
   D-Alanine + Pyridoxal 5'-phosphate -> Pyridoxamine 5'-phosphate + Pyruvate  (cytosol)
   Genes: WP_057972512.1

28. Hypothetical enyme, EC 3.1.3.74
   H2O + Pyridoxamine 5'-phosphate -> Phosphate + Pyridoxamine  (cytosol)

29. Pyridoxamine 5'-phosphate oxidase, EC 1.4.3.5
   H2O + O2 + Pyridoxamine 5'-phosphate -> Hydrogen peroxide + Ammonium + Pyridoxal 5'-phosphate  (cytosol)
   Genes: WP_057917225.1 or WP_057918504.1

30. Alanine transaminase
   L-Alanine + Pyridoxal 5'-phosphate -> Pyridoxamine 5'-phosphate + Pyruvate  (cytosol)
   Genes: WP_057972512.1

31. Thiazole phosphate synthesis
   ATP + L-Cysteine + 1-deoxy-D-xylulose 5-phosphate + L-Tyrosine -> 4-Methyl-5-(2-phosphoethyl)-thiazole + L-Alanine + AMP + CO2 + H+ + H2O + Diphosphate + 4-Hydroxy-benzyl alcohol  (cytosol)
   Genes: WP_057972507.1

32. Thiamine-phosphate diphosphorylase, EC 2.5.1.3
   2-Methyl-4-amino-5-hydroxymethylpyrimidine diphosphate + 4-Methyl-5-(2-phosphoethyl)-thiazole + H+ -> Diphosphate + Thiamin monophosphate  (cytosol)
   Genes: WP_057971115.1

33. Thiamine-phosphate kinase, EC 2.7.4.16
   ATP + Thiamin monophosphate -> ADP + Thiamine diphosphate  (cytosol)
   Genes: WP_057972507.1

34. Thiamin pyrophosphatase, EC 3.6.1.15
   H2O + Thiamine diphosphate -> H+ + Phosphate + Thiamin monophosphate  (cytosol)
   Genes: WP_082638399.1

35. Gamma-glutamylcysteine synthetase, EC 6.3.2.2
   ATP + L-Cysteine + L-Glutamate -> ADP + Gamma-L-Glutamyl-L-cysteine + H+ + Phosphate  (cytosol)

36. Glutathione synthetase, EC 6.3.2.3
   ATP + Gamma-L-Glutamyl-L-cysteine + Glycine -> ADP + Reduced glutathione + H+ + Phosphate  (cytosol)
   Genes: WP_057918991.1

37. Formaldehyde glutathione ligase (spontaneous), EC 4.4.1.22
   Formaldehyde + Reduced glutathione <-> Hydroxymethylglutathione  (cytosol)
   Genes: none (spontaneous)

38. Formaldehyde dehydrogenase, EC 1.1.1, 1.1.1.284
   Hydroxymethylglutathione + NAD+ <-> S-Formylglutathione + H+ + NADH  (cytosol)
   Genes: WP_057971645.1

39. S-Formylglutathione hydralase, EC 3.1.2.12
   S-Formylglutathione + H2O -> Formate + Reduced glutathione + H+  (cytosol)
   Genes: WP_057973167.1

40. Glutathione oxidoreductase, EC 1.8.1.7
   Oxidized glutathione + H+ + NADPH <-> 2 Reduced glutathione + NADP+  (cytosol)
   Genes: WP_057918773.1

41. Glutamyl-tRNA synthetase, EC 6.1.1.24
   ATP + L-Glutamate + TRNA (Glu) -> AMP + L-Glutamyl-tRNA(Glu) + Diphosphate  (cytosol)
   Genes: WP_057970886.1 or WP_082638889.1 or WP_082638941.1

42. Glutamyl-tRNA reductase, EC 1.2.1.70
   L-Glutamyl-tRNA(Glu) + H+ + NADPH -> L-Glutamate 1-semialdehyde + NADP+ + TRNA (Glu)  (cytosol)
   Genes: WP_057972124.1

43. Glutamate-1-semialdehyde aminotransferase, EC 5.4.3.8
   L-Glutamate 1-semialdehyde <-> 5-Amino-4-oxopentanoate  (cytosol)
   Genes: WP_057919085.1

44. Porphobilinogen synthase, EC 4.2.1.24
   2 5-Amino-4-oxopentanoate -> H+ + 2 H2O + Porphobilinogen  (cytosol)
   Genes: WP_057971989.1

45. Hydroxymethylbilane synthase, EC 4.3.1.8
   H2O + 4 Porphobilinogen -> Hydroxymethylbilane + 4 Ammonium  (cytosol)
   Genes: WP_057919887.1

46. Uroporphyrinogen-III synthase, EC 4.2.1.75
   Hydroxymethylbilane -> H2O + Uroporphyrinogen III  (cytosol)
   Genes: WP_057972866.1

47. Uroporphyrinogen methyltransferase, EC 2.1.1.107
   2 S-Adenosyl-L-methionine + Uroporphyrinogen III -> 2 S-Adenosyl-L-homocysteine + Dihydrosirohydrochlorin + H+  (cytosol)
   Genes: WP_057917266.1 or WP_057971271.1

48. Sirohydrochlorin dehydrogenase (NAD), EC 1.3.1.76
   Dihydrosirohydrochlorin + NAD+ -> H+ + NADH + Sirohydrochlorin  (cytosol)
   Genes: WP_057917266.1

49. Sirohydrochlorin ferrochelatase, EC 4.99.1.4
   Fe2+ + Sirohydrochlorin -> 3 H+ + Siroheme  (cytosol)
   Genes: WP_057917266.1

50. Uroporphyrinogen decarboxylase (uroporphyrinogen III), EC 4.1.1.37
   4 H+ + Uroporphyrinogen III -> 4 CO2 + Coproporphyrinogen III  (cytosol)
   Genes: WP_057917216.1

51. Coproporphyrinogen oxidase (O2 required), EC 1.3.3.3
   Coproporphyrinogen III + 2 H+ + O2 -> 2 CO2 + 2 H2O + Protoporphyrinogen IX  (cytosol)
   Genes: WP_057971749.1 or WP_057972398.1

52. Protoporphyrinogen oxidase (aerobic), EC 1.3.3.4
   1.5 O2 + Protoporphyrinogen IX -> 3 H2O + Protoporphyrin  (cytosol)
   Genes: WP_057973058.1 or WP_057973225.1

53. Ferrochelatase, EC 4.99.1.1
   Fe2+ + Protoporphyrin -> 2 H+ + Protoheme  (cytosol)
   Genes: WP_057971007.1

54. Oxygen Independent coproporphyrinogen-III oxidase, EC 1.3.99.22
   2 S-Adenosyl-L-methionine + Coproporphyrinogen III -> 2 CO2 + 2 5'-Deoxyadenosine + 2 L-Methionine + Protoporphyrinogen IX  (cytosol)
   Genes: WP_082638801.1

55. 5'-deoxyadenosine nuclosidase
   5'-Deoxyadenosine + H2O -> 5'-deoxyribose + Adenine  (cytosol)

56. O-Phospho-4-hydroxy-L-threonine:2-oxoglutarate aminotransferase, EC 2.6.1.52
   L-Glutamate + 2-Oxo-3-hydroxy-4-phosphobutanoate <-> 2-Oxoglutarate + O-Phospho-4-hydroxy-L-threonine  (cytosol)
   Genes: WP_057972964.1

57. 4-Hydroxy-L-threonine synthase, EC 4.2.3.1
   H2O + O-Phospho-4-hydroxy-L-threonine -> 4-Hydroxy-L-threonine + Phosphate  (cytosol)
   Genes: WP_057972087.1

58. 4-Hydroxy-L-threonine kinase, EC 2.7.1
   4-Hydroxy-L-threonine + ATP -> ADP + H+ + O-Phospho-4-hydroxy-L-threonine  (cytosol)

59. S-adenosylmethione:2-demthylmenaquinole methyltransferase (menaquinone 8), EC 2.1.1.163
   2-Demethylmenaquinol 8 + S-Adenosyl-L-methionine -> S-Adenosyl-L-homocysteine + H+ + Menaquinol 8  (cytosol)
   Genes: WP_057916687.1 or WP_057917896.1

60. 4-amino-2-methyl-5-phosphomethylpyrimidine synthetase
   5-amino-1-(5-phospho-D-ribosyl)imidazole + H2O -> 4-Amino-2-methyl-5-phosphomethylpyrimidine + 2 Formate + 4 H+  (cytosol)
   Genes: WP_057919110.1

61. Phosphomethylpyrimidine kinase, EC 2.7.4.7
   4-Amino-2-methyl-5-phosphomethylpyrimidine + ATP -> 2-Methyl-4-amino-5-hydroxymethylpyrimidine diphosphate + ADP  (cytosol)
   Genes: WP_057971115.1

62. 2-Methyl-4-amino-5-hydroxymethylpyrimidine diphosphatase
   2-Methyl-4-amino-5-hydroxymethylpyrimidine diphosphate + H2O -> 4-Amino-2-methyl-5-phosphomethylpyrimidine + H+ + Phosphate  (cytosol)
   Genes: WP_082638399.1

63. 4-amino-2-methyl-5-phosphomethylpyrimidine synthetase
   5-amino-1-(5-phospho-D-ribosyl)imidazole + H2O + NAD+ -> 4-Amino-2-methyl-5-phosphomethylpyrimidine + 2 Formate + 3 H+ + NADH  (cytosol)
   Genes: WP_057919110.1

64. Aspartate 1-decarboxylase, EC 4.1.1.15
   L-Aspartate + H+ -> Beta-Alanine + CO2  (cytosol)
   Genes: WP_031373460.1

65. Pantothenate synthase, EC 6.3.2.1
   Beta-Alanine + ATP + (R)-Pantoate -> AMP + H+ + (R)-Pantothenate + Diphosphate  (cytosol)
   Genes: WP_057917583.1

66. Pantothenate kinase, EC 2.7.1.33
   ATP + (R)-Pantothenate -> D-4'-Phosphopantothenate + ADP + H+  (cytosol)
   Genes: WP_057916809.1

67. L-aspartate oxidase, EC 1.4.3.16
   L-Aspartate + O2 -> H+ + Hydrogen peroxide + Iminoaspartate  (cytosol)

68. Quinolinate synthase, EC 2.5.1.72
   Dihydroxyacetone phosphate + Iminoaspartate -> 2 H2O + Phosphate + Quinolinate  (cytosol)

69. Nicotinate-nucleotide diphosphorylase (carboxylating), EC 2.4.2.19
   2 H+ + 5-Phospho-alpha-D-ribose 1-diphosphate + Quinolinate -> CO2 + Nicotinate D-ribonucleotide + Diphosphate  (cytosol)
   Genes: WP_057970665.1

70. Biotin synthase (ala-L producing)
   L-Cysteine + Dethiobiotin -> L-Alanine + Biotin + 2 H+  (cytosol)
   Genes: WP_057919572.1

71. Biotin synthase, EC 2.8.1.6
   Dethiobiotin + 2 Sulfur <-> Biotin + Hydrogen sulfide  (cytosol)

72. Biotin synthase, EC 2.8.1.6
   S-Adenosyl-L-methionine + Dethiobiotin + Sulfur -> Biotin + 5'-Deoxyadenosine + H+ + L-Methionine  (cytosol)
   Genes: WP_057919572.1

73. Cyclic pyranopterin monophosphate synthase, EC 4.1.99.18
   GTP + H2O -> Cyclic pyranopterin monophosphate + Diphosphate  (cytosol)

74. Molybdopterin synthase
   Cyclic pyranopterin monophosphate + Cu2+ + 2 MoaD Protein with thiocarboxylate -> 5 H+ + 2 MoaD Protein with carboxylate + Molybdopterin  (cytosol)
   Genes: WP_057972819.1 and WP_057972820.1

75. Molybdopterin synthase sulfurylase
   ATP + H+ + MoaD Protein with carboxylate -> MoaD Protein with bound AMP + Diphosphate  (cytosol)
   Genes: WP_057917667.1

76. MoaD sulfuration (nadh, assumed)
   IscS with bound sulfur + MoaD Protein with bound AMP + NADH -> AMP + IscS sulfur acceptor protein + MoaD Protein with thiocarboxylate + NAD+  (cytosol)

77. ISC Cysteine desulfuration
   L-Cysteine + IscS sulfur acceptor protein -> L-Alanine + IscS with bound sulfur  (cytosol)

78. Molybdopterin adenylyltransferase, EC 2.7.7.75
   ATP + H+ + Molybdopterin -> Adenylated molybdopterin + Diphosphate  (cytosol)
   Genes: WP_057972127.1

79. Bis-molybdenum cofactor synthase
   Molybdenum cofactor + Adenylated molybdopterin -> AMP + Bis-molybdenum cofactor + Cu2+  (cytosol)
   Genes: WP_057920028.1

80. Bis-molybdopterin guanine dinucleotide synthase (single GDP)
   Bis-molybdenum cofactor + GTP + H+ -> Bis-molybdopterin mono-guanine dinucleotide + Diphosphate  (cytosol)
   Genes: WP_057971759.1

81. Bis-molybdopterin guanine dinucleotide synthase
   Bis-molybdopterin mono-guanine dinucleotide + GTP + H+ -> Bis-molybdopterin guanine dinucleotide + Diphosphate  (cytosol)
   Genes: WP_057971759.1

82. Molybdenum cofactor synthase
   2 H+ + Molybdate + Adenylated molybdopterin -> AMP + Cu2+ + H2O + Molybdenum cofactor  (cytosol)
   Genes: WP_057920028.1

83. 3,4-Dihydroxy-2-butanone-4-phosphate synthase, EC 4.1.99.12
   D-Ribulose 5-phosphate -> 3,4-dihydroxy-2-butanone 4-phosphate + Formate + H+  (cytosol)
   Genes: WP_057916921.1

84. Riboflavin synthase, EC 2.5.1.78
   4-(1-D-Ribitylamino)-5-aminouracil + 3,4-dihydroxy-2-butanone 4-phosphate -> 6,7-Dimethyl-8-(1-D-ribityl)lumazine + 2 H2O + Phosphate  (cytosol)
   Genes: WP_057916922.1

85. Riboflavin synthase, EC 2.5.1.9
   2 6,7-Dimethyl-8-(1-D-ribityl)lumazine -> 4-(1-D-Ribitylamino)-5-aminouracil + Riboflavin  (cytosol)
   Genes: WP_057916920.1

86. Riboflavin kinase, EC 2.7.1.26
   ATP + Riboflavin -> ADP + FMN + H+  (cytosol)
   Genes: WP_057971140.1 or WP_057973150.1

87. FMN adenylyltransferase, EC 2.7.7.2
   ATP + FMN + H+ -> FAD + Diphosphate  (cytosol)
   Genes: WP_057971140.1

88. FMN reductase, EC 1.5.1.42
   FMN + H+ + NADH -> Reduced FMN + NAD+  (cytosol)
   Genes: WP_057916774.1 or WP_057972635.1

89. FMN reductase, EC 1.5.1.39
   FMN + H+ + NADPH -> Reduced FMN + NADP+  (cytosol)
   Genes: WP_057916774.1 or WP_057970836.1

90. Erythrose 4-phosphate dehydrogenase, EC 1.2.1.72
   D-Erythrose 4-phosphate + H2O + NAD+ <-> 4-Phospho-D-erythronate + 2 H+ + NADH  (cytosol)
   Genes: WP_057919029.1

91. Erythronate 4-phosphate (4per) dehydrogenase, EC 1.1.1.290
   4-Phospho-D-erythronate + NAD+ <-> H+ + NADH + 2-Oxo-3-hydroxy-4-phosphobutanoate  (cytosol)
   Genes: WP_057970894.1

92. GDP diphosphokinase, EC 2.7.6.5
   ATP + GDP -> AMP + H+ + Guanosine 3',5'-bis(diphosphate)  (cytosol)
   Genes: WP_057972468.1 or WP_082638842.1

93. Guanosine-3',5'-bis(diphosphate) 3'-diphosphatase, EC 3.1.7.2
   H2O + Guanosine 3',5'-bis(diphosphate) -> GDP + Diphosphate  (cytosol)
   Genes: WP_057972468.1

94. Glutathione hydralase (periplasmic), EC 3.4.19, 3.4.19.13
   Reduced glutathione + H2O -> Cys-Gly + L-Glutamate  (periplasm)
   Genes: WP_082638680.1

95. GTP cyclohydrolase I, EC 3.5.4.16
   GTP + H2O -> 2-Amino-4-hydroxy-6-(erythro-1,2,3-trihydroxypropyl)dihydropteridine triphosphate + Formate + H+  (cytosol)
   Genes: WP_031371805.1 or WP_057972800.1

96. Dihydroneopterin triphosphate pyrophosphatase, EC 3.6.1.67
   2-Amino-4-hydroxy-6-(erythro-1,2,3-trihydroxypropyl)dihydropteridine triphosphate + H2O -> Dihydroneopterin monophosphate + H+ + Diphosphate  (cytosol)
   Genes: WP_057919013.1 or WP_057919183.1 or WP_082638438.1

97. Dihydroneopterin monophosphate dephosphorylase, EC 3.6.1.-
   Dihydroneopterin monophosphate + H2O -> Dihydroneopterin + Phosphate  (cytosol)
   Genes: WP_057919013.1 or WP_057919183.1

98. Dihydroneopterin aldolase reversible, EC 4.1.2.25
   Dihydroneopterin <-> 6-hydroxymethyl dihydropterin + Glycolaldehyde  (cytosol)
   Genes: WP_057972372.1

99. 6-hydroxymethyl-dihydropterin pyrophosphokinase, EC 2.7.6.3
   6-hydroxymethyl dihydropterin + ATP -> 6-hydroxymethyl-dihydropterin pyrophosphate + AMP + H+  (cytosol)
   Genes: WP_057971111.1

100. GTP cyclohydrolase II (25drapp), EC 3.5.4.25
   GTP + 3 H2O -> 2,5-Diamino-6-(ribosylamino)-4-(3H)-pyrimidinone 5'-phosphate + Formate + 2 H+ + Diphosphate  (cytosol)

101. Diaminohydroxyphosphoribosylaminopryrimidine deaminase (25drapp), EC 3.5.4.26
   2,5-Diamino-6-(ribosylamino)-4-(3H)-pyrimidinone 5'-phosphate + H+ + H2O -> 5-Amino-6-(5'-phosphoribosylamino)uracil + Ammonium  (cytosol)
   Genes: WP_057972509.1

102. 5-amino-6-(5-phosphoribosylamino)uracil reductase, EC 1.1.1.193
   5-Amino-6-(5'-phosphoribosylamino)uracil + H+ + NADPH -> 5-Amino-6-(5'-phosphoribitylamino)uracil + NADP+  (cytosol)
   Genes: WP_057972509.1

103. Pyrimidine phosphatase, EC 3.1.3.-
   5-Amino-6-(5'-phosphoribitylamino)uracil + H2O -> 4-(1-D-Ribitylamino)-5-aminouracil + Phosphate  (cytosol)
   Genes: WP_057970533.1

104. GTP diphosphokinase, EC 2.7.6.5
   ATP + GTP -> AMP + Guanosine 3'-diphosphate 5'-triphosphate + H+  (cytosol)
   Genes: WP_057973200.1 or WP_082638842.1

105. Guanosine 3'-diphosphate 5'-triphosphate 3'-diphosphatase, EC 3.1.7.2
   Guanosine 3'-diphosphate 5'-triphosphate + H2O -> GTP + Diphosphate  (cytosol)
   Genes: WP_057972468.1

106. Guanosine-5'-triphosphate,3'-diphosphate diphosphatase, EC 3.6.1.40
   Guanosine 3'-diphosphate 5'-triphosphate + H2O -> H+ + Phosphate + Guanosine 3',5'-bis(diphosphate)  (cytosol)
   Genes: WP_057972307.1

107. Hydroxymethylpyrimidine kinase (ATP), EC 2.7.1.49
   4-Amino-5-hydroxymethyl-2-methylpyrimidine + ATP -> 4-Amino-2-methyl-5-phosphomethylpyrimidine + ADP + H+  (cytosol)
   Genes: WP_057971115.1

108. Isochorismate synthase, EC 5.4.4.2
   Chorismate <-> Isochorismate  (cytosol)
   Genes: WP_057918505.1 or WP_082638284.1

109. Isochorismatase, EC 3.3.2.1
   H2O + Isochorismate -> 2,3-Dihydro-2,3-dihydroxybenzoate + Pyruvate  (cytosol)
   Genes: WP_057920056.1

110. 2,3-dihydro-2,3-dihydroxybenzoate dehydrogenase, EC 1.3.1.28
   2,3-Dihydro-2,3-dihydroxybenzoate + NAD+ <-> 2,3-Dihydroxybenzoate + H+ + NADH  (cytosol)
   Genes: WP_057970510.1 or WP_057970921.1

111. 2,3-dihydroxybenzoate adenylate synthase, EC 2.7.7.58
   2,3-Dihydroxybenzoate + ATP + H+ -> (2,3-Dihydroxybenzoyl)adenylate + Diphosphate  (cytosol)
   Genes: WP_057917948.1

112. Enterochelin synthase
   3 (2,3-Dihydroxybenzoyl)adenylate + 3 L-seryl-AMP -> 6 AMP + Enterochelin + 9 H+  (cytosol)
   Genes: WP_057919757.1

113. Enterochelin synthase
   3 (2,3-Dihydroxybenzoyl)adenylate + 3 L-seryl-AMP -> 6 AMP + Enterochelin + 6 H+  (cytosol)
   Genes: WP_057919757.1

114. Lipoyl(octanoyl) transferase
   H+ + Octanoyl-ACP (n-C8:0ACP) -> Acyl carrier protein + Octanoate (protein bound)  (cytosol)
   Genes: WP_057971887.1

115. Lipoate synthase
   [4Fe-4S] iron-sulfur cluster + 2 S-Adenosyl-L-methionine + H+ + NAD+ + Octanoate (protein bound) -> [2Fe-2S] iron-sulfur cluster + 2 5'-Deoxyadenosine + 2 Fe2+ + Lipoate (protein bound) + 2 L-Methionine + NADH  (cytosol)
   Genes: WP_057916705.1

116. Biotin synthase
   [2Fe-2S] iron-sulfur cluster + S-Adenosyl-L-methionine + Dethiobiotin -> [2Fe-1S] desulfurated iron-sulfur cluster + Biotin + 5'-Deoxyadenosine + H+ + L-Methionine  (cytosol)
   Genes: WP_057919572.1

117. SUF [2Fe-2S] regeneration
   [2Fe-1S] desulfurated iron-sulfur cluster + ATP + H2O + SufBCD scaffold complex + SufSE with bound sulfur -> ADP + 5 H+ + Phosphate + SufBCD with bound [2Fe-2S] cluster + SufSE sulfur acceptor complex  (cytosol)
   Genes: WP_031370537.1 and WP_057917284.1 and WP_057970717.1 and WP_057970718.1 and WP_057970719.1

118. SUF [2Fe-2S] Synthesis II
   ATP + FADH2 + 2 Fe2+ + H2O + SufBCD with bound [2Fe-2S] cluster + 2 SufSE with bound sulfur -> ADP + FAD + 7 H+ + Phosphate + SufBCD with two bound [2Fe-2S] clusters + 2 SufSE sulfur acceptor complex  (cytosol)

119. SUF [4Fe-4S] Reduction
   FADH2 + 2 H+ + SufBCD with two bound [2Fe-2S] clusters -> FAD + SufBCD with bound [4Fe-4S] cluster  (cytosol)
   Genes: WP_057917284.1 and WP_057970717.1 and WP_057970718.1

120. SUF [4Fe-4S] Transfer
   4 H+ + SufBCD with bound [4Fe-4S] cluster -> [4Fe-4S] iron-sulfur cluster + SufBCD scaffold complex  (cytosol)
   Genes: WP_031372473.1 and WP_057917284.1 and WP_057970717.1 and WP_057970718.1

121. SUF Cysteine desulfuration
   L-Cysteine + SufSE sulfur acceptor complex -> L-Alanine + SufSE with bound sulfur  (cytosol)
   Genes: WP_031370537.1 and WP_057970719.1

122. SUF [2Fe-2S] Transfer
   4 H+ + SufBCD with bound [2Fe-2S] cluster -> [2Fe-2S] iron-sulfur cluster + SufBCD scaffold complex  (cytosol)
   Genes: WP_031372473.1 and WP_057917284.1 and WP_057970717.1 and WP_057970718.1

123. 3-methyl-2-oxobutanoate hydroxymethyltransferase, EC 2.1.2.11
   3-Methyl-2-oxobutanoate + H2O + 5,10-Methylenetetrahydrofolate -> 2-Dehydropantoate + 5,6,7,8-Tetrahydrofolate  (cytosol)
   Genes: WP_057917582.1

124. 2-dehydropantoate 2-reductase, EC 1.1.1.169
   2-Dehydropantoate + H+ + NADPH -> NADP+ + (R)-Pantoate  (cytosol)
   Genes: WP_057919117.1

125. NAD diphosphatase, EC 3.6.1.9
   H2O + NAD+ -> AMP + 2 H+ + NMN  (cytosol)
   Genes: WP_057970983.1 or WP_057971491.1

126. Nicotinamide-nucleotide adenylyltransferase, EC 2.7.7.18
   ATP + H+ + NMN -> NAD+ + Diphosphate  (cytosol)
   Genes: WP_057970865.1 or WP_057971946.1

127. NAD kinase, EC 2.7.1.23
   ATP + NAD+ -> ADP + H+ + NADP+  (cytosol)
   Genes: WP_031372354.1

128. NAD nucleosidase, EC 3.5.1.-
   H2O + NAD+ -> ADPribose + H+ + Nicotinamide  (cytosol)

129. Nicotinamidase, EC 3.5.1.19
   H2O + Nicotinamide -> Nicotinate + Ammonium  (cytosol)
   Genes: WP_057971571.1 or WP_057972754.1

130. NAD synthase (nh3), EC 6.3.1.5
   ATP + Deamino-NAD+ + Ammonium -> AMP + H+ + NAD+ + Diphosphate  (cytosol)
   Genes: WP_057971364.1

131. Nmn hydrolysis, EC 3.1.3.5
   H2O + NMN -> Phosphate + N Ribosylnicotinamide C11H15N2O5  (extracellular space)
   Genes: WP_031371154.1

132. Naphthoate synthase, EC 4.1.3.36
   O-Succinylbenzoyl-CoA -> CoA + 1,4-Dihydroxy-2-naphthoate  (cytosol)
   Genes: WP_057971607.1

133. Phosphopantothenoylcysteine decarboxylase, EC 4.1.1.36
   N-((R)-4-Phosphopantothenoyl)-L-cysteine + H+ -> CO2 + Pantetheine 4'-phosphate  (cytosol)

134. Pantetheine-phosphate adenylyltransferase, EC 2.7.7.3
   ATP + H+ + Pantetheine 4'-phosphate -> Dephospho-CoA + Diphosphate  (cytosol)
   Genes: WP_031372926.1

135. Dephospho-CoA kinase, EC 2.7.1.24
   ATP + Dephospho-CoA -> ADP + CoA + H+  (cytosol)
   Genes: WP_057971377.1

136. Pyridoxal kinase, EC 2.7.1.35
   ATP + Pyridoxal -> ADP + H+ + Pyridoxal 5'-phosphate  (cytosol)

137. Ribosylnicotinamide kinase, EC 2.7.1.22
   ATP + N Ribosylnicotinamide C11H15N2O5 -> ADP + H+ + NMN  (cytosol)

138. (L-seryl)adenylate synthase
   ATP + H+ + L-Serine <-> Diphosphate + L-seryl-AMP  (cytosol)
   Genes: WP_057971846.1 or WP_082638793.1

Genes: WP_082638399.1, WP_057972087.1, WP_057973307.1, WP_082638901.1, WP_057916843.1, WP_057970551.1, WP_057972512.1, WP_057916687.1, WP_057917896.1, WP_057971426.1, WP_057919110.1, WP_057972509.1, WP_031373460.1, WP_057920028.1, WP_057971759.1, WP_057919572.1, WP_057973325.1, WP_057971749.1, WP_057972398.1, WP_082638801.1, WP_057916921.1, WP_057970510.1, WP_057970921.1, WP_057917948.1, WP_057972850.1, WP_057970892.1, WP_057972958.1, WP_057972372.1, WP_057970818.1, WP_057972638.1, WP_031371667.1, WP_057917534.1, WP_057919013.1, WP_057919183.1, WP_082638438.1, WP_057971377.1, WP_057919117.1, WP_057972628.1, WP_057972487.1, WP_057919029.1, WP_057919757.1, WP_057971645.1, WP_057971007.1, WP_057971140.1, WP_057916774.1, WP_057972635.1, WP_057970836.1, WP_057919085.1, WP_057972468.1, WP_082638842.1, WP_057972124.1, WP_057970886.1, WP_082638889.1, WP_082638941.1, WP_057918773.1, WP_082638680.1, WP_057918991.1, WP_031371805.1, WP_057972800.1, WP_057972307.1, WP_057973200.1, WP_057919577.1, WP_057919353.1, WP_057919887.1, WP_057971115.1, WP_057971111.1, WP_057918505.1, WP_082638284.1, WP_057920056.1, WP_057971560.1, WP_057971887.1, WP_057916705.1, WP_057920125.1, WP_057970823.1, WP_057970825.1, WP_057917582.1, WP_057972127.1, WP_057972819.1, WP_057972820.1, WP_057917667.1, WP_057970983.1, WP_057971491.1, WP_031372354.1, WP_057971364.1, WP_057970865.1, WP_057971946.1, WP_031371154.1, WP_057971571.1, WP_057972754.1, WP_057970665.1, WP_057971607.1, WP_057917310.1, WP_057972964.1, WP_057972610.1, WP_057917583.1, WP_057917225.1, WP_057918504.1, WP_057918964.1, WP_057971071.1, WP_057970894.1, WP_057970533.1, WP_057916809.1, WP_057971989.1, WP_057973058.1, WP_057973225.1, WP_031372926.1, WP_057973150.1, WP_057916922.1, WP_057916920.1, WP_031370537.1, WP_057917284.1, WP_057970717.1, WP_057970718.1, WP_057970719.1, WP_031372473.1, WP_057971846.1, WP_082638793.1, WP_057973167.1, WP_057917266.1, WP_057972507.1, WP_057972626.1, WP_057971271.1, WP_057972866.1, WP_057917216.1

Subsystem: Cofactor and Prosthetic Group Biosynthesis